Chorismate biosynthesis in Trichoderma citrinoviride

Class: Metabolic intermediate biosynthesis. Proteins placed by automatic annotation (unreviewed entries).

Sub-pathway: chorismate from D-erythrose 4-phosphate and phosphoenolpyruvate
Step 1 of 7: 3-deoxy-7-phosphoheptulonate synthase (EC 2.5.1.54). Genes: BBK36DRAFT_1203172 (A0A2T4B9D6), BBK36DRAFT_1189143 (A0A2T4BL23)
  D-erythrose 4-phosphate + phosphoenolpyruvate + H2O = 7-phospho-2-dehydro-3-deoxy-D-arabino-heptonate + phosphate [RHEA:14717]
Step 6 of 7: 3-phosphoshikimate 1-carboxyvinyltransferase (EC 2.5.1.19); 3-dehydroquinate synthase (EC 4.2.3.4); 3-dehydroquinate dehydratase (EC 4.2.1.10); shikimate dehydrogenase (NADP(+)) (EC 1.1.1.25); shikimate kinase (EC 2.7.1.71). Genes: BBK36DRAFT_1118571 (A0A2T4BBA6)
  3-phosphoshikimate + phosphoenolpyruvate = 5-O-(1-carboxyvinyl)-3-phosphoshikimate + phosphate [RHEA:21256]
  7-phospho-2-dehydro-3-deoxy-D-arabino-heptonate = 3-dehydroquinate + phosphate [RHEA:21968]
  3-dehydroquinate = 3-dehydroshikimate + H2O [RHEA:21096]
  shikimate + NADP(+) = 3-dehydroshikimate + NADPH + H(+) [RHEA:17737]
  shikimate + ATP = 3-phosphoshikimate + ADP + H(+) [RHEA:13121]

Not placed at a step:
Other members. Genes: BBK36DRAFT_1125972 (A0A2T4B2X9)
